L-phenylalanine biosynthesis in Limnospira maxima CS-328

Class: Amino-acid biosynthesis. Proteins placed by automatic annotation (unreviewed entries).

Sub-pathway: phenylpyruvate from prephenate
Step 1 of 1: prephenate dehydratase (EC 4.2.1.51). Genes: pheA (AmaxDRAFT_4877, B5W7X7)
  prephenate + H(+) = 3-phenylpyruvate + CO2 + H2O [RHEA:21648]
